A KEGG organism pathway
Organism: Selenomonas oralis ATCC 33150 (Prokaryotes > Bacteria > other Bacillota > Selenomonadales)
Genes are placed on KEGG's reference pathway by orthology. The organism may not use every step.
Only part of this genome's gene assignments is listed here.

[Reaction sequence 1 (genes listed for only part of it)]
1) D-Fructose 6-phosphate => D-Glucosamine 6-phosphate. Reaction R00768.
2) D-Glucosamine 6-phosphate <=> alpha-D-Glucosamine 1-phosphate. Reaction R02060.
3) alpha-D-Glucosamine 1-phosphate => N-Acetyl-alpha-D-glucosamine 1-phosphate. Acetyl-CoA + alpha-D-Glucosamine 1-phosphate <=> CoA + N-Acetyl-alpha-D-glucosamine 1-phosphate (R05332, EC 2.3.1.157). Catalysed by bifunctional UDP-N-acetylglucosamine pyrophosphorylase / glucosamine-1-phosphate N-acetyltransferase: glmU (ACRTGH_08680).
4) N-Acetyl-alpha-D-glucosamine 1-phosphate => UDP-N-acetyl-alpha-D-glucosamine. UTP + N-Acetyl-alpha-D-glucosamine 1-phosphate <=> Diphosphate + UDP-N-acetyl-alpha-D-glucosamine (R00416, EC 2.7.7.23). Catalysed by bifunctional UDP-N-acetylglucosamine pyrophosphorylase / glucosamine-1-phosphate N-acetyltransferase: glmU.

[Further reactions]
  UDP-glucose <=> UDP-alpha-D-galactose (R00291, EC 5.1.3.2). Catalysed by UDP-glucose 4-epimerase: galE (ACRTGH_05020).

The pathway described above: Amino sugar and nucleotide sugar metabolism - Selenomonas oralis ATCC 33150
KEGG pathway sora00520
Class: Metabolism > Glycan biosynthesis and metabolism

[Modules complete in this genome]
  UDP-GlcNAc biosynthesis, prokaryotes, Fru-6P => UDP-GlcNAc (M00909)
